One subsystem of Path2Models BMID000000141841, a genome-scale metabolic model of Burkholderia thailandensis (strain E264 / ATCC 700388 / DSM 13276 / CIP 106301): 31 reactions and 76 genes.
The model assigns no subsystems; reactions are grouped by the KEGG pathway of their KEGG reaction, so a group may be only a fragment of its pathway. Arrows are two-way because the pipeline did not curate directions.

reaction | equation | compartment | EC | gene rule | PMID
(R)-3-((R)-3-Hydroxybutanoyloxy)-butanoate hydroxybutanoylhydrolase | H2O + (R)-3-[(R)-3-hydroxybutanoyloxy]butanoate <-> H(+) + 2 (R)-3-hydroxybutanoate | intracellular | 3.1.1.22 | BTH_RS19435 | -
(R)-3-Hydroxybutanoate:NAD+ oxidoreductase | (R)-3-hydroxybutanoate + NAD(+) <-> H(+) + NADH(2-) + acetoacetate | intracellular | 1.1.1.30 | BTH_RS00100 or BTH_RS10425 or MetaCyc_GJMY_5037_MONOMER or MetaCyc_GJMY_3363_MONOMER or MetaCyc_GJMY_5381_MONOMER | -
(S)-3-hydroxy-3-methylglutaryl-CoA acetoacetate-lyase (acetyl-CoA-forming) | acetoacetate + acetyl-CoA(4-) <-> (3S)-3-hydroxy-3-methylglutaryl-CoA(5-) | intracellular | 4.1.3.4 | BTH_RS13780 or MetaCyc_GJMY_313_MONOMER | -
succinyl-CoA:acetoacetate CoA-transferase | acetoacetate + succinyl-CoA(5-) <-> acetoacetyl-CoA(4-) + succinate(2-) | intracellular | 2.8.3.5 | BTH_RS25485 or BTH_RS25490 | -
(S)-3-Hydroxybutanoyl-CoA:NAD+ oxidoreductase | H(+) + NADH(2-) + acetoacetyl-CoA(4-) <-> (S)-3-hydroxybutanoyl-CoA(4-) + NAD(+) | intracellular | 1.1.1.157, 1.1.1.211, 1.1.1.35 | BTH_RS12505 or BTH_RS15075 or BTH_RS23130 or BTH_RS01750 or BTH_RS09465 | -
(S)-3-Hydroxybutanoyl-CoA hydro-lyase | H2O + crotonoyl-CoA(4-) <-> (S)-3-hydroxybutanoyl-CoA(4-) | intracellular | 4.2.1.-, 4.2.1.116, 4.2.1.17, 4.2.1.55 | BTH_RS12505 or BTH_RS14035 or BTH_RS26970 or MetaCyc_GJMY_3761_MONOMER or MetaCyc_GJMY_5060_MONOMER or MetaCyc_GJMY_5141_MONOMER or MetaCyc_GJMY_565_MONOMER | -
(S)-3-Hydroxybutanoyl-CoA 3-epimerase | (R)-3-hydroxybutanoyl-CoA(4-) <-> (S)-3-hydroxybutanoyl-CoA(4-) | intracellular | 5.1.2.3 | BTH_RS12505 or MetaCyc_GJMY_62_MONOMER | -
(S)-3-Hydroxybutanoyl-CoA:NADP+ oxidoreductase | H(+) + acetoacetyl-CoA(4-) + NADPH <-> (S)-3-hydroxybutanoyl-CoA(4-) + NADP(+) | intracellular | 1.1.1.157, 1.1.1.35 | BTH_RS01750 or BTH_RS09465 or BTH_RS12505 or BTH_RS15075 or BTH_RS23130 | -
Succinate-semialdehyde:NADP+ oxidoreductase | 2 H(+) + succinate(2-) + NADPH <-> 4-oxobutanoate + H2O + NADP(+) | intracellular | 1.2.1.16, 1.2.1.79 | gabD or MetaCyc_GJMY_5463_MONOMER | -
(R)-3-Hydroxybutanoyl-CoA:NADP+ oxidoreductase | H(+) + acetoacetyl-CoA(4-) + NADPH <-> (R)-3-hydroxybutanoyl-CoA(4-) + NADP(+) | intracellular | 1.1.1.36 | BTH_RS23700 or BTH_RS02400 | -
R04254 | CoA + poly(3-hydroxybutyrate) <-> (R)-3-hydroxybutanoyl-CoA(4-) | intracellular | 2.3.1.- | phaC or BTH_RS02175 | -
(3R)-3-Hydroxybutanoyl-CoA hydro-lyase | H2O + crotonoyl-CoA(4-) <-> (R)-3-hydroxybutanoyl-CoA(4-) | intracellular | 1.1.1.36, 4.2.1.55 | MetaCyc_GJMY_5142_MONOMER | -
R03545 | H(+) + butanal + NADPH <-> butan-1-ol + NADP(+) | intracellular | 1.1.1.- | BTH_RS25725 or BTH_RS28090 or BTH_RS11415 | -
R03544 | H(+) + NADH(2-) + butanal <-> butan-1-ol + NAD(+) | intracellular | 1.1.1.- | BTH_RS25725 or BTH_RS28090 or BTH_RS11415 | -
Succinate-semialdehyde:NAD+ oxidoreductase | 2 H(+) + NADH(2-) + succinate(2-) <-> 4-oxobutanoate + H2O + NAD(+) | intracellular | 1.2.1.16, 1.2.1.24 | gabD | -
butanal:NAD+ oxidoreductase (CoA-acylating) | H(+) + NADH(2-) + butanoyl-CoA <-> butanal + CoA + NAD(+) | intracellular | 1.2.1.10, 1.2.1.57 | BTH_RS02970 | -
(R)-Malate:NAD+ oxidoreductase (decarboxylating) | (R)-malate(2-) + NAD(+) <-> NADH(2-) + CO(2) + pyruvate | intracellular | 1.1.1.83 | BTH_RS00070 | -
pyruvate:pyruvate acetaldehydetransferase (decarboxylating) | H(+) + 2 pyruvate <-> CO(2) + 2-acetyllactate | intracellular | 2.2.1.6, 4.1.3.18 | BTH_RS17545 or ilvN or BTH_RS28735 or BTH_RS02585 or BTH_RS10175 or MetaCyc_GJMY_3841_MONOMER or MetaCyc_GJMY_1045_MONOMER or MetaCyc_GJMY_1046_MONOMER or MetaCyc_GJMY_3250_MONOMER or MetaCyc_GJMY_5332_MONOMER | -
pyruvate:ferredoxin 2-oxidoreductase (CoA-acetylating) | H(+) + CO(2) + reduced ferredoxin + acetyl-CoA(4-) <-> CoA + oxidized ferredoxin + pyruvate | intracellular | 1.2.7.-, 1.2.7.1 | aceE or aceF or lpdA or lpdA or pdhA or BTH_RS01240 or BTH_RS01245 or mdeB or pdhA or BTH_RS04815 or BTH_RS04820 or lpdA | -
4-aminobutyrate transaminase (pyruvate dependent) | 4-oxobutanoate + L-alanine zwitterion <-> 4-aminobutanoate + pyruvate | intracellular | 2.6.1.-, 2.6.1.96 | BTH_RS10845 | -
4-aminobutanoate:2-oxoglutarate aminotransferase | 4-oxobutanoate + L-glutamate <-> 4-aminobutanoate + 2-oxoglutarate | intracellular | 2.6.1.19 | BTH_RS10845 or MetaCyc_GJMY_5462_MONOMER | -
Acetyl-CoA:formate C-acetyltransferase | CoA + pyruvate <-> acetyl-CoA(4-) + formate | intracellular | 1.97.1.4, 2.3.1.54 | aceE or aceF or lpdA or lpdA or pdhA or BTH_RS01240 or BTH_RS01245 or mdeB or pdhA or BTH_RS04815 or BTH_RS04820 or lpdA | -
Acetyl-CoA:acetyl-CoA C-acetyltransferase | CoA + acetoacetyl-CoA(4-) <-> 2 acetyl-CoA(4-) | intracellular | 2.3.1.16, 2.3.1.9 | BTH_RS12500 or BTH_RS13935 or BTH_RS23140 or BTH_RS23695 or bktB | -
Butanoyl-CoA:acetate CoA-transferase | acetyl-CoA(4-) + butyrate <-> butanoyl-CoA + acetate | intracellular | 2.8.3.8 | MetaCyc_GJMY_2609_MONOMER | -
Butanoyl-CoA:oxygen 2-oxidoreductase | H(+) + crotonoyl-CoA(4-) + FADH2 <-> H(+) + butanoyl-CoA + FAD | intracellular | 1.3.3.6, 1.3.8.1, 1.3.8.7, 1.3.99.-, 1.3.99.2, 1.3.99.3 | BTH_RS12490 or BTH_RS14900 or BTH_RS17735 or BTH_RS20645 or BTH_RS21570 or BTH_RS01510 | -
Butanoyl-CoA:(acceptor) 2,3-oxidoreductase | H(+) + NADH(2-) + crotonoyl-CoA(4-) <-> butanoyl-CoA + NAD(+) | intracellular | 1.3.1.44, 1.3.8.1, 1.3.99.2 | BTH_RS12490 or BTH_RS14900 or BTH_RS17735 or BTH_RS20645 or BTH_RS21570 or BTH_RS01510 | -
Glutaconyl-1-CoA carboxy-lyase | H(+) + trans-glutaconyl-CoA <-> CO(2) + crotonoyl-CoA(4-) | intracellular | 1.3.8.6, 4.1.1.70 | MetaCyc_GJMY_1390_MONOMER | -
Succinate:ubiquinone oxidoreductase | succinate(2-) + Ubiquinone <-> Ubiquinol + fumarate(2-) | intracellular | 1.3.5.1 | BTH_RS01870 or sdhC or sdhD or sdhA or BTH_RS03450 | -
Maleate cis-trans-isomerase | fumarate(2-) <-> maleate(2-) | intracellular | 5.2.1.1 | - | -
R05118 | (R)-3-[(R)-3-hydroxybutanoyloxy]butanoate + Poly[(R)-3-hydroxybutanoate]x <-> H2O + poly(3-hydroxybutyrate) | intracellular | 3.1.1.75 | BTH_RS17170 or BTH_RS26040 | -
R03937 | 4 H(+) + H2O + trans-glutaconyl-CoA <-> 3 H(+) + 2-Hydroxyglutaryl-CoA | intracellular | 4.2.1.- | BTH_RS06770 | -

Subsystem: Butanoate metabolism